Cofactor and Prosthetic Group Biosynthesis in Bacillus vireti DSM 15602
Subsystem of EMBL GEMs Bacillus vireti DSM 15602, a genome-scale metabolic model of Bacillus vireti DSM 15602. It holds 98 reactions and 94 genes.
The model file names no subsystems; reactions are grouped by the subsystem or pathway that their identifiers have in BiGG, VMH, KEGG or MetaCyc, so a group may be only a fragment of its pathway.

1. Acyl-carrier protein synthase (ACPS1), EC 2.7.8.7
   Apoprotein + CoA -> Acyl carrier protein + H+ + Adenosine 3',5'-bisphosphate  (cytosol)
   Genes: WP_024030986.1

2. 4-amino-4-deoxychorismate synthase (ADCS), EC 2.6.1.85
   Chorismate + L-Glutamine -> 4-amino-4-deoxychorismate + L-Glutamate  (cytosol)
   Genes: WP_024028049.1

3. 4-aminobenzoate synthase (ADCL), EC 4.1.3.38
   4-amino-4-deoxychorismate -> 4-Aminobenzoate + H+ + Pyruvate  (cytosol)
   Genes: WP_024028049.1 or WP_024029965.1

4. 1-deoxy-D-xylulose 5-phosphate synthase (DXPS), EC 2.2.1.7
   Glyceraldehyde 3-phosphate + H+ + Pyruvate -> CO2 + 1-deoxy-D-xylulose 5-phosphate  (cytosol)
   Genes: WP_034724876.1

5. 1-deoxy-D-xylulose reductoisomerase (DXPRIi), EC 1.1.1.267
   1-deoxy-D-xylulose 5-phosphate + H+ + NADPH -> 2-C-methyl-D-erythritol 4-phosphate + NADP+  (cytosol)
   Genes: WP_024026811.1

6. 2-C-methyl-D-erythritol 4-phosphate cytidylyltransferase (MEPCT), EC 2.7.7.60
   2-C-methyl-D-erythritol 4-phosphate + CTP + H+ -> 4-(cytidine 5'-diphospho)-2-C-methyl-D-erythritol + Diphosphate  (cytosol)
   Genes: WP_024030903.1

7. 4-(cytidine 5'-diphospho)-2-C-methyl-D-erythritol kinase (CDPMEK), EC 2.7.1.148
   4-(cytidine 5'-diphospho)-2-C-methyl-D-erythritol + ATP -> 2-phospho-4-(cytidine 5'-diphospho)-2-C-methyl-D-erythritol + ADP + H+  (cytosol)
   Genes: WP_024026437.1

8. 2-C-methyl-D-erythritol 2,4-cyclodiphosphate synthase (MECDPS), EC 4.6.1.12
   2-phospho-4-(cytidine 5'-diphospho)-2-C-methyl-D-erythritol -> 2-C-methyl-D-erythritol 2,4-cyclodiphosphate + CMP  (cytosol)
   Genes: WP_024030904.1

9. 2C-methyl-D-erythritol 2,4 cyclodiphosphate dehydratase (MECDPDH2)
   2-C-methyl-D-erythritol 2,4-cyclodiphosphate + NADH -> 1-hydroxy-2-methyl-2-(E)-butenyl 4-diphosphate + H2O + NAD+  (cytosol)
   Genes: WP_024028250.1 or WP_024030089.1

10. 1-hydroxy-2-methyl-2-(E)-butenyl 4-diphosphate reductase (dmpp) (DMPPS), EC 1.17.1.2
   H+ + 1-hydroxy-2-methyl-2-(E)-butenyl 4-diphosphate + NADH -> Dimethylallyl diphosphate + H2O + NAD+  (cytosol)
   Genes: WP_024030305.1 or WP_024031168.1

11. Dimethylallyltranstransferase (DMATT), EC 2.5.1.1
   Dimethylallyl diphosphate + Isopentenyl diphosphate -> Geranyl diphosphate + Diphosphate  (cytosol)
   Genes: WP_024029803.1 or WP_034723872.1

12. Geranyltranstransferase (GRTT), EC 2.5.1.10
   Geranyl diphosphate + Isopentenyl diphosphate -> Farnesyl diphosphate + Diphosphate  (cytosol)
   Genes: WP_024029803.1 or WP_034723872.1

13. Octaprenyl pyrophosphate synthase (OCTDPS), EC 2.5.1.90
   Farnesyl diphosphate + 5 Isopentenyl diphosphate -> All-trans-Octaprenyl diphosphate + 5 Diphosphate  (cytosol)

14. 1,4-dihydroxy-2-naphthoate octaprenyltransferase (DHNAOT)
   1,4-Dihydroxy-2-naphthoate + All-trans-Octaprenyl diphosphate -> 2-Demethylmenaquinone 8 + CO2 + H+ + Diphosphate  (cytosol)

15. S-adenosylmethione:2-demethylmenaquinone methyltransferase (AMMQT8_2)
   2-Demethylmenaquinone 8 + S-Adenosyl-L-methionine -> S-Adenosyl-L-homocysteine + H+ + Menaquinone 8  (cytosol)
   Genes: WP_024028976.1

16. L-aspartate oxidase (ASPO4)
   L-Aspartate + Menaquinone 8 -> H+ + Iminoaspartate + Menaquinol 8  (cytosol)
   Genes: WP_024028303.1

17. Quinolinate synthase (QULNS), EC 2.5.1.72
   Dihydroxyacetone phosphate + Iminoaspartate -> 2 H2O + Phosphate + Quinolinate  (cytosol)
   Genes: WP_024031207.1

18. Nicotinate-nucleotide diphosphorylase (carboxylating) (NNDPR), EC 2.4.2.19
   2 H+ + 5-Phospho-alpha-D-ribose 1-diphosphate + Quinolinate -> CO2 + Nicotinate D-ribonucleotide + Diphosphate  (cytosol)
   Genes: WP_034725419.1

19. Isopentenyl-diphosphate D-isomerase (IPDDI), EC 5.3.3.2
   Isopentenyl diphosphate <-> Dimethylallyl diphosphate  (cytosol)
   Genes: WP_024030304.1

20. 1-hydroxy-2-methyl-2-(E)-butenyl 4-diphosphate reductase (ipdp) (IPDPS), EC 1.17.1.2
   H+ + 1-hydroxy-2-methyl-2-(E)-butenyl 4-diphosphate + NADH -> H2O + Isopentenyl diphosphate + NAD+  (cytosol)
   Genes: WP_024030305.1 or WP_024031168.1

21. Dihydrofolate synthase (DHFS), EC 6.3.2.17
   ATP + Dihydropteroate + L-Glutamate -> ADP + 7,8-Dihydrofolate + H+ + Phosphate  (cytosol)
   Genes: WP_024026832.1

22. Dihydrofolate reductase (DHFR), EC 1.5.1.3
   7,8-Dihydrofolate + H+ + NADPH <-> NADP+ + 5,6,7,8-Tetrahydrofolate  (cytosol)
   Genes: WP_024028696.1

23. Glutamyl-tRNA synthetase (GLUTRS), EC 6.1.1.24
   ATP + L-Glutamate + TRNA (Glu) -> AMP + L-Glutamyl-tRNA(Glu) + Diphosphate  (cytosol)
   Genes: WP_047771369.1

24. Glutamyl-tRNA reductase (GLUTRR), EC 1.2.1.70
   L-Glutamyl-tRNA(Glu) + H+ + NADPH -> L-Glutamate 1-semialdehyde + NADP+ + TRNA (Glu)  (cytosol)
   Genes: WP_024029389.1

25. Glutamate-1-semialdehyde aminotransferase (G1SAT), EC 5.4.3.8
   L-Glutamate 1-semialdehyde <-> 5-Amino-4-oxopentanoate  (cytosol)
   Genes: WP_024029394.1 or WP_047772031.1

26. Porphobilinogen synthase (PPBNGS), EC 4.2.1.24
   2 5-Amino-4-oxopentanoate -> H+ + 2 H2O + Porphobilinogen  (cytosol)
   Genes: WP_024029393.1

27. Hydroxymethylbilane synthase (HMBS), EC 4.3.1.8
   H2O + 4 Porphobilinogen -> Hydroxymethylbilane + 4 Ammonium  (cytosol)
   Genes: WP_024029391.1

28. Uroporphyrinogen-III synthase (UPP3S), EC 4.2.1.75
   Hydroxymethylbilane -> H2O + Uroporphyrinogen III  (cytosol)
   Genes: WP_024029392.1

29. Uroporphyrinogen methyltransferase (UPP3MT), EC 2.1.1.107
   2 S-Adenosyl-L-methionine + Uroporphyrinogen III -> 2 S-Adenosyl-L-homocysteine + Dihydrosirohydrochlorin + H+  (cytosol)
   Genes: WP_024029392.1

30. Sirohydrochlorin dehydrogenase (NAD) (SHCHD2), EC 1.3.1.76
   Dihydrosirohydrochlorin + NAD+ -> H+ + NADH + Sirohydrochlorin  (cytosol)
   Genes: WP_024027605.1

31. Sirohydrochlorin ferrochelatase (SHCHF), EC 4.99.1.4
   Fe2+ + Sirohydrochlorin -> 3 H+ + Siroheme  (cytosol)
   Genes: WP_024027605.1

32. Uroporphyrinogen decarboxylase (uroporphyrinogen III) (UPPDC1), EC 4.1.1.37
   4 H+ + Uroporphyrinogen III -> 4 CO2 + Coproporphyrinogen III  (cytosol)
   Genes: WP_024027494.1

33. Coproporphyrinogen oxidase (O2 required) (CPPPGO), EC 1.3.3.3
   Coproporphyrinogen III + 2 H+ + O2 -> 2 CO2 + 2 H2O + Protoporphyrinogen IX  (cytosol)
   Genes: WP_024029921.1 or WP_024031077.1

34. Protoporphyrinogen oxidase (aerobic) (PPPGO), EC 1.3.3.4
   1.5 O2 + Protoporphyrinogen IX -> 3 H2O + Protoporphyrin  (cytosol)
   Genes: WP_024028506.1 or WP_024029662.1 or WP_024030588.1

35. Ferrochelatase (FCLT), EC 4.99.1.1
   Fe2+ + Protoporphyrin -> 2 H+ + Protoheme  (cytosol)

36. S-adenosylmethione:2-demthylmenaquinole methyltransferase (menaquinone 8) (AMMQLT8), EC 2.1.1.163
   2-Demethylmenaquinol 8 + S-Adenosyl-L-methionine -> S-Adenosyl-L-homocysteine + H+ + Menaquinol 8  (cytosol)
   Genes: WP_024028179.1 or WP_024028976.1

37. 5-amino-6-(5-phosphoribosylamino)uracil reductase (APRAUR), EC 1.1.1.193
   5-Amino-6-(5'-phosphoribosylamino)uracil + H+ + NADPH -> 5-Amino-6-(5'-phosphoribitylamino)uracil + NADP+  (cytosol)
   Genes: WP_024027034.1

38. Pyrimidine phosphatase (PMDPHT), EC 3.1.3.-
   5-Amino-6-(5'-phosphoribitylamino)uracil + H2O -> 4-(1-D-Ribitylamino)-5-aminouracil + Phosphate  (cytosol)

39. Riboflavin synthase (RBFSa), EC 2.5.1.78
   4-(1-D-Ribitylamino)-5-aminouracil + 3,4-dihydroxy-2-butanone 4-phosphate -> 6,7-Dimethyl-8-(1-D-ribityl)lumazine + 2 H2O + Phosphate  (cytosol)
   Genes: WP_024027031.1 and WP_024027033.1

40. Riboflavin synthase (RBFSb), EC 2.5.1.9
   2 6,7-Dimethyl-8-(1-D-ribityl)lumazine -> 4-(1-D-Ribitylamino)-5-aminouracil + Riboflavin  (cytosol)
   Genes: WP_024027031.1 and WP_024027033.1

41. Riboflavin kinase (RBFK), EC 2.7.1.26
   ATP + Riboflavin -> ADP + FMN + H+  (cytosol)
   Genes: WP_024026800.1 or WP_024028832.1 or WP_024030882.1

42. FMN adenylyltransferase (FMNAT), EC 2.7.7.2
   ATP + FMN + H+ -> FAD + Diphosphate  (cytosol)
   Genes: WP_024026800.1 or WP_024028832.1

43. FMN reductase (FMNRx), EC 1.5.1.42
   FMN + H+ + NADH -> Reduced FMN + NAD+  (cytosol)
   Genes: WP_024029056.1 or WP_024029075.1

44. FMN reductase (FMNRx2), EC 1.5.1.39
   FMN + H+ + NADPH -> Reduced FMN + NADP+  (cytosol)
   Genes: WP_024029075.1

45. Aspartate 1-decarboxylase (ASP1DC), EC 4.1.1.15
   L-Aspartate + H+ -> Beta-Alanine + CO2  (cytosol)
   Genes: WP_024030509.1

46. Pantothenate synthase (PANTS), EC 6.3.2.1
   Beta-Alanine + ATP + (R)-Pantoate -> AMP + H+ + (R)-Pantothenate + Diphosphate  (cytosol)
   Genes: WP_024030508.1

47. Pantothenate kinase (PNTK), EC 2.7.1.33
   ATP + (R)-Pantothenate -> D-4'-Phosphopantothenate + ADP + H+  (cytosol)
   Genes: WP_024026462.1

48. L-aspartate oxidase (ASPO3)
   L-Aspartate + Ubiquinone-8 -> H+ + Iminoaspartate + Ubiquinol-8  (cytosol)
   Genes: WP_024028303.1

49. L-aspartate oxidase (ASPO5), EC 1.5.99
   L-Aspartate + Fumarate -> H+ + Iminoaspartate + Succinate  (cytosol)
   Genes: WP_024028303.1

50. L-aspartate oxidase (ASPO6), EC 1.4.3.16
   L-Aspartate + O2 -> H+ + Hydrogen peroxide + Iminoaspartate  (cytosol)
   Genes: WP_024028303.1 or WP_034725421.1

51. Cyclic pyranopterin monophosphate synthase (CPMPS), EC 4.1.99.18
   GTP + H2O -> Cyclic pyranopterin monophosphate + Diphosphate  (cytosol)

52. Molybdopterin synthase (MPTS)
   Cyclic pyranopterin monophosphate + Cu2+ + 2 MoaD Protein with thiocarboxylate -> 5 H+ + 2 MoaD Protein with carboxylate + Molybdopterin  (cytosol)
   Genes: WP_024029488.1 and WP_024029489.1

53. Molybdopterin synthase sulfurylase (MPTSS)
   ATP + H+ + MoaD Protein with carboxylate -> MoaD Protein with bound AMP + Diphosphate  (cytosol)
   Genes: WP_024027449.1

54. MoaD sulfuration (nadh, assumed) (MOADSUx)
   IscS with bound sulfur + MoaD Protein with bound AMP + NADH -> AMP + IscS sulfur acceptor protein + MoaD Protein with thiocarboxylate + NAD+  (cytosol)
   Genes: WP_024029489.1 and WP_024029977.1

55. ISC Cysteine desulfuration (ICYSDS)
   L-Cysteine + IscS sulfur acceptor protein -> L-Alanine + IscS with bound sulfur  (cytosol)
   Genes: WP_024029977.1

56. Molybdopterin adenylyltransferase (MPTAT), EC 2.7.7.75
   ATP + H+ + Molybdopterin -> Adenylated molybdopterin + Diphosphate  (cytosol)
   Genes: WP_024028604.1

57. Bis-molybdenum cofactor synthase (BMOCOS)
   Molybdenum cofactor + Adenylated molybdopterin -> AMP + Bis-molybdenum cofactor + Cu2+  (cytosol)
   Genes: WP_024028462.1 or WP_024029486.1

58. Bis-molybdopterin guanine dinucleotide synthase (single GDP) (BMOGDS1)
   Bis-molybdenum cofactor + GTP + H+ -> Bis-molybdopterin mono-guanine dinucleotide + Diphosphate  (cytosol)
   Genes: WP_024029479.1

59. Bis-molybdopterin guanine dinucleotide synthase (BMOGDS2)
   Bis-molybdopterin mono-guanine dinucleotide + GTP + H+ -> Bis-molybdopterin guanine dinucleotide + Diphosphate  (cytosol)
   Genes: WP_024029479.1

60. Molybdenum cofactor synthase (MOCOS)
   2 H+ + Molybdate + Adenylated molybdopterin -> AMP + Cu2+ + H2O + Molybdenum cofactor  (cytosol)
   Genes: WP_024028462.1 or WP_024029486.1

61. 3,4-Dihydroxy-2-butanone-4-phosphate synthase (DB4PS), EC 4.1.99.12
   D-Ribulose 5-phosphate -> 3,4-dihydroxy-2-butanone 4-phosphate + Formate + H+  (cytosol)
   Genes: WP_024027032.1

62. Glutathione oxidoreductase (GTHOr), EC 1.8.1.7
   Oxidized glutathione + H+ + NADPH <-> 2 Reduced glutathione + NADP+  (cytosol)

63. GTP cyclohydrolase I (GTPCI), EC 3.5.4.16
   GTP + H2O -> 2-Amino-4-hydroxy-6-(erythro-1,2,3-trihydroxypropyl)dihydropteridine triphosphate + Formate + H+  (cytosol)
   Genes: WP_024029901.1 or WP_024030637.1

64. Dihydroneopterin triphosphate pyrophosphatase (DNTPPA), EC 3.6.1.67
   2-Amino-4-hydroxy-6-(erythro-1,2,3-trihydroxypropyl)dihydropteridine triphosphate + H2O -> Dihydroneopterin monophosphate + H+ + Diphosphate  (cytosol)
   Genes: WP_024026391.1 or WP_024027386.1 or WP_047771703.1 or WP_082195794.1

65. Dihydroneopterin monophosphate dephosphorylase (DNMPPA), EC 3.6.1.-
   Dihydroneopterin monophosphate + H2O -> Dihydroneopterin + Phosphate  (cytosol)
   Genes: WP_047771703.1 or WP_082195794.1

66. GTP diphosphokinase (GTPDPK), EC 2.7.6.5
   ATP + GTP -> AMP + Guanosine 3'-diphosphate 5'-triphosphate + H+  (cytosol)
   Genes: WP_024030152.1 or WP_024030343.1

67. Guanosine 3'-diphosphate 5'-triphosphate 3'-diphosphatase (GDPTPDP), EC 3.1.7.2
   Guanosine 3'-diphosphate 5'-triphosphate + H2O -> GTP + Diphosphate  (cytosol)

68. Hydroxyethylthiazole kinase (HETZK), EC 2.7.1.50
   4-Methyl-5-(2-hydroxyethyl)-thiazole + ATP -> 4-Methyl-5-(2-phosphoethyl)-thiazole + ADP + H+  (cytosol)
   Genes: WP_024027779.1

69. Thiamine-phosphate diphosphorylase (TMPPP), EC 2.5.1.3
   2-Methyl-4-amino-5-hydroxymethylpyrimidine diphosphate + 4-Methyl-5-(2-phosphoethyl)-thiazole + H+ -> Diphosphate + Thiamin monophosphate  (cytosol)
   Genes: WP_024027777.1

70. Thiamine-phosphate kinase (TMPK), EC 2.7.4.16
   ATP + Thiamin monophosphate -> ADP + Thiamine diphosphate  (cytosol)

71. Thiamin pyrophosphatase (TDP), EC 3.6.1.15
   H2O + Thiamine diphosphate -> H+ + Phosphate + Thiamin monophosphate  (cytosol)
   Genes: WP_024026389.1

72. Hydroxymethylpyrimidine kinase (ATP) (HMPK1), EC 2.7.1.49
   4-Amino-5-hydroxymethyl-2-methylpyrimidine + ATP -> 4-Amino-2-methyl-5-phosphomethylpyrimidine + ADP + H+  (cytosol)
   Genes: WP_024029478.1 or WP_034723731.1

73. Phosphomethylpyrimidine kinase (PMPK), EC 2.7.4.7
   4-Amino-2-methyl-5-phosphomethylpyrimidine + ATP -> 2-Methyl-4-amino-5-hydroxymethylpyrimidine diphosphate + ADP  (cytosol)
   Genes: WP_024029478.1 or WP_034723731.1

74. 2-Methyl-4-amino-5-hydroxymethylpyrimidine diphosphatase (2MAHMP)
   2-Methyl-4-amino-5-hydroxymethylpyrimidine diphosphate + H2O -> 4-Amino-2-methyl-5-phosphomethylpyrimidine + H+ + Phosphate  (cytosol)
   Genes: WP_024026389.1 or WP_024030733.1 or WP_024031118.1

75. Isochorismate synthase (ICHORS), EC 5.4.4.2
   Chorismate <-> Isochorismate  (cytosol)
   Genes: WP_024027849.1

76. 3-methyl-2-oxobutanoate hydroxymethyltransferase (MOHMT), EC 2.1.2.11
   3-Methyl-2-oxobutanoate + H2O + 5,10-Methylenetetrahydrofolate -> 2-Dehydropantoate + 5,6,7,8-Tetrahydrofolate  (cytosol)
   Genes: WP_024030507.1

77. 2-dehydropantoate 2-reductase (DPR), EC 1.1.1.169
   2-Dehydropantoate + H+ + NADPH -> NADP+ + (R)-Pantoate  (cytosol)
   Genes: WP_024029057.1 or WP_024029183.1

78. NAD diphosphatase (NADDP), EC 3.6.1.9
   H2O + NAD+ -> AMP + 2 H+ + NMN  (cytosol)
   Genes: WP_024026474.1

79. Nicotinamide-nucleotide adenylyltransferase (NMNAT), EC 2.7.7.18
   ATP + H+ + NMN -> NAD+ + Diphosphate  (cytosol)
   Genes: WP_024029937.1

80. NAD kinase (NADK), EC 2.7.1.23
   ATP + NAD+ -> ADP + H+ + NADP+  (cytosol)
   Genes: WP_024030344.1

81. NAD nucleosidase (NADN), EC 3.5.1.-
   H2O + NAD+ -> ADPribose + H+ + Nicotinamide  (cytosol)

82. Nicotinamidase (NNAM), EC 3.5.1.19
   H2O + Nicotinamide -> Nicotinate + Ammonium  (cytosol)
   Genes: WP_024026750.1 or WP_024028352.1

83. NAD synthase (nh3) (NADS1), EC 6.3.1.5
   ATP + Deamino-NAD+ + Ammonium -> AMP + H+ + NAD+ + Diphosphate  (cytosol)
   Genes: WP_024029084.1

84. Phosphopantothenoylcysteine decarboxylase (PPCDC), EC 4.1.1.36
   N-((R)-4-Phosphopantothenoyl)-L-cysteine + H+ -> CO2 + Pantetheine 4'-phosphate  (cytosol)
   Genes: WP_024030189.1

85. Pantetheine-phosphate adenylyltransferase (PTPATi), EC 2.7.7.3
   ATP + H+ + Pantetheine 4'-phosphate -> Dephospho-CoA + Diphosphate  (cytosol)
   Genes: WP_024029170.1

86. Dephospho-CoA kinase (DPCOAK), EC 2.7.1.24
   ATP + Dephospho-CoA -> ADP + CoA + H+  (cytosol)
   Genes: WP_024028574.1

87. Ribosylnicotinamide kinase (RNMK), EC 2.7.1.22
   ATP + N Ribosylnicotinamide C11H15N2O5 -> ADP + H+ + NMN  (cytosol)
   Genes: WP_024027793.1

88. O-succinylbenzoate-CoA synthase (SUCBZS), EC 4.2.1.113
   2-Succinyl-6-hydroxy-2,4-cyclohexadiene-1-carboxylate -> H2O + O-Succinylbenzoate  (cytosol)
   Genes: WP_024027854.1

89. O-succinylbenzoate-CoA ligase (SUCBZL), EC 6.2.1.26
   ATP + CoA + O-Succinylbenzoate -> AMP + Diphosphate + O-Succinylbenzoyl-CoA  (cytosol)
   Genes: WP_024027853.1

90. Naphthoate synthase (NPHS), EC 4.1.3.36
   O-Succinylbenzoyl-CoA -> CoA + 1,4-Dihydroxy-2-naphthoate  (cytosol)
   Genes: WP_024027852.1

91. Iron-sulfur cluster damage (peroxide, spontaneous) (FESD1s)
   2 [4Fe-4S] iron-sulfur cluster + 2 H+ + Hydrogen peroxide -> 2 [3Fe-4S] damaged iron-sulfur cluster + 2 Fe3+ + 2 H2O  (cytosol)
   Genes: none (spontaneous)

92. Iron-sulfur cluster repair (FESR)
   [3Fe-4S] damaged iron-sulfur cluster + Fe2+ -> [4Fe-4S] iron-sulfur cluster  (cytosol)
   Genes: WP_024028463.1 or WP_034725014.1

93. Hypothetical enyme (HYPOE), EC 3.1.3.74
   H2O + Pyridoxamine 5'-phosphate -> Phosphate + Pyridoxamine  (cytosol)
   Genes: WP_024028414.1

94. Pyridoxamine kinase (PYDAMK), EC 2.7.1.35
   ATP + Pyridoxamine -> ADP + H+ + Pyridoxamine 5'-phosphate  (cytosol)

95. Pyridoxine 5-phosphate phosphatase (PDXPP), EC 3.1.3.74
   H2O + Pyridoxine 5'-phosphate -> Phosphate + Pyridoxine  (cytosol)
   Genes: WP_024028414.1 or WP_024028468.1

96. Pyridoxine kinase (PYDXNK), EC 2.7.1.35
   ATP + Pyridoxine -> ADP + H+ + Pyridoxine 5'-phosphate  (cytosol)

97. Pyridoxal kinase (PYDXK), EC 2.7.1.35
   ATP + Pyridoxal -> ADP + H+ + Pyridoxal 5'-phosphate  (cytosol)

98. Pyridoxal 5-phosphate phosphatase (PYDXPP), EC 3.1.3.74
   H2O + Pyridoxal 5'-phosphate -> Phosphate + Pyridoxal  (cytosol)
   Genes: WP_024027540.1 or WP_024028414.1 or WP_024028468.1 or WP_024030733.1